1,6-anhydro-N-acetylmuramate degradation in Sphingobium chungbukense

Class: Amino-sugar metabolism. Proteins placed by automatic annotation (unreviewed entries).

Member: anhydro-N-acetylmuramic acid kinase (EC 2.7.1.170). Genes: anmK (YP76_21650, A0A0M3AJM1)
  1,6-anhydro-N-acetyl-beta-muramate + ATP + H2O = N-acetyl-D-muramate 6-phosphate + ADP + H(+) [RHEA:24952]
